Ascorbate and aldarate metabolism in unclassified Lachnospiraceae (metagenomic species pangenome msp_0812)
Subsystem of Gut microbiome atlas model msp_0812, a genome-scale metabolic model of unclassified Lachnospiraceae (metagenomic species pangenome msp_0812). It holds 4 reactions.
The model file names no subsystems; reactions are grouped by the subsystem or pathway that their identifiers have in BiGG, VMH, KEGG or MetaCyc, so a group may be only a fragment of its pathway.

- 2 H2O + NAD + Glucurone → NADH + 3 H+ + D-Glucarate in the cytosol. D-Glucuronolactone:NAD+ oxidoreductase (EC 1.2.1.3), no gene assigned.
- D-Mucic acid → H2O + 5-Dehydro-4-deoxy-D-glucarate in the cytosol. D-galactarate hydro-lyase (EC 4.2.1.42), no gene assigned.
- L-Ascorbate + H+ + Protein N-pros-phosphohistidine → Protein histidine + L-Ascorbate 6-phosphate in the cytosol. rxn07486 (EC 2.7.1.69), no gene assigned.
- H2O + L-Galactose 1-phosphate → Phosphate + H+ + L-Galactose in the cytosol. rxn07489 (EC 3.1.3.-), no gene assigned.